A KEGG organism pathway
Organism: Castellaniella defragrans (Prokaryotes > Bacteria > Betaproteobacteria > Castellaniella)
Genes are placed on KEGG's reference pathway by orthology. The organism may not use every step.

Genes
  BN940_05306: Endonuclease III [K10773; EC 3.2.2.-, 4.2.99.18]
  BN940_17926: A/G-specific adenine glycosylase [K03575; EC 3.2.2.31]
  BN940_13236: DNA-3-methyladenine glycosylase II [K03652; EC 3.2.2.21]
  BN940_16336: Formamidopyrimidine-DNA glycosylase [K10563; EC 3.2.2.23, 4.2.99.18]
  BN940_04876: DNA-3-methyladenine glycosylase II [K01247; EC 3.2.2.21]
  BN940_07581: DNA-3-methyladenine glycosylase [K01246; EC 3.2.2.20]
  BN940_05216: Uracil-DNA glycosylase, family 4 [K21929; EC 3.2.2.27]
  BN940_08856: Exodeoxyribonuclease III [K01142; EC 3.1.11.2]
  BN940_17976: Exodeoxyribonuclease III [K01142; EC 3.1.11.2]
  BN940_12651: DNA polymerase I [K02335; EC 2.7.7.7]
  BN940_11081: Single-stranded-DNA-specific exonuclease RecJ [K07462; EC 3.1.-.-]
  BN940_05236: DNA ligase [K01972; EC 6.5.1.2]

This pathway is Base excision repair - Castellaniella defragrans.
KEGG pathway cdn03410
Class: Genetic Information Processing > Replication and repair
